Protein translocation > mitochondrion > inner mitochondrion membrane TIM translocation system > component Tim44
Citrus clementina, MapMan bin assignment (PLAZA 5.0)

Identifier: 23.2.3.3
Parent bin: Protein translocation > mitochondrion > inner mitochondrion membrane TIM translocation system

Genes assigned to this bin (1):
- LOC18046771 (mitochondrial import inner membrane translocase subunit TIM44-2)
